Lysine biosynthesis - Fimbriimonas sp. LA-C6
KEGG pathway fim00300
Organism: Fimbriimonas sp. LA-C6 (Prokaryotes > Bacteria > Armatimonadota > Fimbriimonadales)
Genes are placed on KEGG's reference pathway by orthology. The organism may not use every step.
Only part of this genome's gene assignments is listed here.
Class: Metabolism > Amino acid metabolism

Reactions
- (2S,4S)-4-Hydroxy-2,3,4,5-tetrahydrodipicolinate => 2,3,4,5-Tetrahydrodipicolinate. 2,3,4,5-Tetrahydrodipicolinate + NAD+ + H2O <=> (2S,4S)-4-Hydroxy-2,3,4,5-tetrahydrodipicolinate + NADH + H+ (R04198, EC 1.17.1.8). Catalysed by 4-hydroxy-tetrahydrodipicolinate reductase: dapB (DWLAC6_16410).
- (2S,4S)-4-Hydroxy-2,3,4,5-tetrahydrodipicolinate => 2,3,4,5-Tetrahydrodipicolinate. 2,3,4,5-Tetrahydrodipicolinate + NADP+ + H2O <=> (2S,4S)-4-Hydroxy-2,3,4,5-tetrahydrodipicolinate + NADPH + H+ (R04199, EC 1.17.1.8). Catalysed by 4-hydroxy-tetrahydrodipicolinate reductase: dapB.
